L-methionine biosynthesis via salvage pathway in Pseudomonas moraviensis

Class: Amino-acid biosynthesis. Proteins placed by automatic annotation (unreviewed entries).

Sub-pathway: L-methionine from S-methyl-5-thio-alpha-D-ribose 1-phosphate
Step 1 of 6: S-methyl-5-thioribose-1-phosphate isomerase (EC 5.3.1.23). Genes: mtnA (CKQ80_22405, A0A2A2PR53)
  5-(methylsulfanyl)-alpha-D-ribose 1-phosphate = 5-(methylsulfanyl)-D-ribulose 1-phosphate [RHEA:19989]
  5-deoxy-alpha-D-ribose 1-phosphate = 5-deoxy-D-ribulose 1-phosphate [RHEA:61296]
Step 2 of 6: methylthioribulose 1-phosphate dehydratase (EC 4.2.1.109). Genes: mtnB (CKQ80_04670, A0A2A2PGL6)
  5-(methylsulfanyl)-D-ribulose 1-phosphate = 5-methylsulfanyl-2,3-dioxopentyl phosphate + H2O [RHEA:15549]
Step 3 of 6: acireductone synthase (EC 3.1.3.77). Genes: mtnC (CKQ80_04660, A0A2A2PH97)
  5-methylsulfanyl-2,3-dioxopentyl phosphate + H2O = 1,2-dihydroxy-5-(methylsulfanyl)pent-1-en-3-one + phosphate [RHEA:21700]
Step 5 of 6: acireductone dioxygenase (Ni(2+)-requiring) (EC 1.13.11.53); acireductone dioxygenase (Fe(2+)-requiring) (EC 1.13.11.54). Genes: mtnD (CKQ80_04665, A0A2A2PUU4)
  1,2-dihydroxy-5-(methylsulfanyl)pent-1-en-3-one + O2 = 3-(methylsulfanyl)propanoate + CO + formate + 2 H(+) [RHEA:14161]
  1,2-dihydroxy-5-(methylsulfanyl)pent-1-en-3-one + O2 = 4-methylsulfanyl-2-oxobutanoate + formate + 2 H(+) [RHEA:24504]
